Pathway: Xylene degradation - Dactylosporangium sp. AC04546
KEGG pathway dact00622
Organism: Dactylosporangium sp. AC04546 (Prokaryotes > Bacteria > Actinomycetota > Dactylosporangium)
Projected from a reference pathway through KEGG orthologs, so not all of it need apply to this organism.
Only part of this genome's gene assignments is listed here.
Class: Metabolism > Xenobiotics biodegradation and metabolism

Reactions
  2-Hydroxy-2,4-pentadienoate => 4-Hydroxy-2-oxopentanoate. 2-Hydroxy-2,4-pentadienoate + H2O <=> 4-Hydroxy-2-oxopentanoate (R02601, EC 4.2.1.80). Catalysed by 2-keto-4-pentenoate hydratase: KZZ52_31215.
  4-Hydroxy-2-oxopentanoate => Pyruvate + Acetaldehyde. Acetaldehyde + Pyruvate <=> 4-Hydroxy-2-oxopentanoate (R00750, EC 4.1.3.39). Catalysed by 4-hydroxy 2-oxovalerate aldolase: dmpG (KZZ52_16470), dmpG (KZZ52_31205).
  2-Hydroxy-5-methyl-cis,cis-muconic semialdehyde => 2-Hydroxy-5-methyl-cis,cis-muconate. 2-Hydroxy-5-methyl-cis,cis-muconic semialdehyde + NAD+ + H2O <=> 2-Hydroxy-5-methyl-cis,cis-muconate + NADH + H+ (R05353, EC 1.2.1.85). Catalysed by aminomuconate-semialdehyde/2-hydroxymuconate-6-semialdehyde dehydrogenase: KZZ52_45205.
  2-Oxo-5-methyl-cis-muconate => 2-Hydroxy-cis-hex-2,4-dienoate. 2-Oxo-5-methyl-cis-muconate <=> 2-Hydroxy-cis-hex-2,4-dienoate + CO2 (R05374, EC 4.1.1.77). Catalysed by 2-oxo-3-hexenedioate decarboxylase: KZZ52_26440.
